Phenylalanine, tyrosine and tryptophan biosynthesis - Clavibacter michiganensis subsp. michiganensis
KEGG pathway cmi00400
Organism: Clavibacter michiganensis subsp. michiganensis (Prokaryotes > Bacteria > Actinomycetota > Clavibacter)
Genes are placed on KEGG's reference pathway by orthology. The organism may not use every step.
Class: Metabolism > Amino acid metabolism

[Shikimate pathway, phosphoenolpyruvate + erythrose-4P => chorismate (module M00022, partly present)]
1. Phosphoenolpyruvate + D-Erythrose 4-phosphate => 2-Dehydro-3-deoxy-D-arabino-heptonate 7-phosphate. Phosphoenolpyruvate + D-Erythrose 4-phosphate + H2O <=> 2-Dehydro-3-deoxy-D-arabino-heptonate 7-phosphate + Orthophosphate (R01826, EC 2.5.1.54). Catalysed by 3-deoxy-7-phosphoheptulonate synthase: aroG (CMM_1874).
2. 2-Dehydro-3-deoxy-D-arabino-heptonate 7-phosphate => 3-Dehydroquinate. 2-Dehydro-3-deoxy-D-arabino-heptonate 7-phosphate <=> 3-Dehydroquinate + Orthophosphate (R03083, EC 4.2.3.4). Catalysed by 3-dehydroquinate synthase: aroB (CMM_1796).
3. 3-Dehydroquinate <=> 3-Dehydroshikimate. 3-Dehydroquinate <=> 3-Dehydroshikimate + H2O (R03084, EC 4.2.1.10). Catalysed by 3-dehydroquinate dehydratase II: aroQ (CMM_1794).
4. 3-Dehydroshikimate <=> Shikimate. Reaction R02413. No gene is listed for this step.
5. Shikimate => Shikimate 3-phosphate. ATP + Shikimate <=> ADP + Shikimate 3-phosphate (R02412, EC 2.7.1.71). Catalysed by shikimate kinase: aroK (CMM_1797).
6. Shikimate 3-phosphate <=> 5-O-(1-Carboxyvinyl)-3-phosphoshikimate. Phosphoenolpyruvate + Shikimate 3-phosphate <=> Orthophosphate + 5-O-(1-Carboxyvinyl)-3-phosphoshikimate (R03460, EC 2.5.1.19). Catalysed by 3-phosphoshikimate 1-carboxyvinyltransferase: aroA (CMM_1318).
7. 5-O-(1-Carboxyvinyl)-3-phosphoshikimate => Chorismate. 5-O-(1-Carboxyvinyl)-3-phosphoshikimate <=> Chorismate + Orthophosphate (R01714, EC 4.2.3.5). Catalysed by chorismate synthase: aroC (CMM_1798).

[Tryptophan biosynthesis, chorismate => tryptophan (module M00023, partly present)]
1. Chorismate => Anthranilate. Chorismate + Ammonia <=> Anthranilate + Pyruvate + H2O (R00985, EC 4.1.3.27). Catalysed by anthranilate synthase component I: trpE1 (CMM_1767). Alternatively: Chorismate + L-Glutamine <=> Anthranilate + Pyruvate + L-Glutamate (R00986, EC 4.1.3.27). Catalysed by anthranilate synthase component I: trpE1.
2. Anthranilate <=> N-(5-Phospho-D-ribosyl)anthranilate. N-(5-Phospho-D-ribosyl)anthranilate + Diphosphate <=> Anthranilate + 5-Phospho-alpha-D-ribose 1-diphosphate (R01073, EC 2.4.2.18). Catalysed by anthranilate phosphoribosyltransferase: trpD (CMM_1833).
3. N-(5-Phospho-D-ribosyl)anthranilate <=> 1-(2-Carboxyphenylamino)-1-deoxy-D-ribulose 5-phosphate (R03509, EC 5.3.1.24). Catalysed by phosphoribosyl isomerase A: hisA (CMM_2014).
4. 1-(2-Carboxyphenylamino)-1-deoxy-D-ribulose 5-phosphate <=> Indoleglycerol phosphate. 1-(2-Carboxyphenylamino)-1-deoxy-D-ribulose 5-phosphate <=> Indoleglycerol phosphate + CO2 + H2O (R03508, EC 4.1.1.48). Catalysed by indole-3-glycerol phosphate synthase: trpC (CMM_1764).
5. Indoleglycerol phosphate <=> L-Tryptophan. L-Serine + Indoleglycerol phosphate <=> L-Tryptophan + D-Glyceraldehyde 3-phosphate + H2O (R02722, EC 4.2.1.20). Catalysed by tryptophan synthase alpha chain: trpA (CMM_1762); tryptophan synthase beta chain: trpB (CMM_1763).

[Phenylalanine biosynthesis, chorismate => phenylpyruvate => phenylalanine (module M00024, partly present)]
1. Chorismate <=> Prephenate (R01715, EC 5.4.99.5). Catalysed by chorismate mutase: tyrA (CMM_0710); chorismate mutase: CMM_0278.
2. Prephenate => Phenylpyruvate. Prephenate <=> Phenylpyruvate + H2O + CO2 (R01373, EC 4.2.1.51). Catalysed by prephenate dehydratase: pheA (CMM_0514).
3. Phenylpyruvate <=> L-Phenylalanine. L-Phenylalanine + 2-Oxoglutarate <=> Phenylpyruvate + L-Glutamate (R00694, EC 2.6.1.1, 2.6.1.9). Catalysed by aspartate aminotransferase: aspC (CMM_2790); histidinol-phosphate aminotransferase: hisC1 (CMM_1509), hisC2 (CMM_2945).

[Tyrosine biosynthesis, chorismate => HPP => tyrosine (module M00025, partly present)]
1. Chorismate <=> Prephenate. Reaction R01715 (tyrA, CMM_0278), as in step 1 of module M00024.
2. Prephenate <=> 3-(4-Hydroxyphenyl)pyruvate. Prephenate + NAD+ <=> 3-(4-Hydroxyphenyl)pyruvate + CO2 + NADH + H+ (R01728, EC 1.3.1.12). Catalysed by prephenate dehydrogenase: CMM_1976.
3. 3-(4-Hydroxyphenyl)pyruvate <=> L-Tyrosine. L-Tyrosine + 2-Oxoglutarate <=> 3-(4-Hydroxyphenyl)pyruvate + L-Glutamate (R00734, EC 2.6.1.1, 2.6.1.9). Catalysed by aspartate aminotransferase: aspC; histidinol-phosphate aminotransferase: hisC1, hisC2.

[Further reactions]
* L-Arogenate => L-Phenylalanine. L-Arogenate <=> L-Phenylalanine + H2O + CO2 (R00691, EC 4.2.1.51). Catalysed by prephenate dehydratase: pheA.
* Indoleglycerol phosphate <=> Indole. Indoleglycerol phosphate <=> Indole + D-Glyceraldehyde 3-phosphate (R02340, EC 4.2.1.20). Catalysed by tryptophan synthase alpha chain: trpA; tryptophan synthase beta chain: trpB.
* Indole => L-Tryptophan. L-Serine + Indole <=> L-Tryptophan + H2O (R00674, EC 4.2.1.20). Catalysed by tryptophan synthase alpha chain: trpA; tryptophan synthase beta chain: trpB.
